Cationic antimicrobial peptide (CAMP) resistance - Streptomyces cathayae
KEGG pathway scay01503
Organism: Streptomyces cathayae (Prokaryotes > Bacteria > Actinomycetota > Streptomyces)
Derived from the reference map by orthology, which does not show that the pathway is active here.
Only part of this genome's gene assignments is listed here.
Class: Human Diseases > Drug resistance: antimicrobial

Genes:
  PYS65_18030: peptidylprolyl isomerase [K03767; EC 5.2.1.8]
